A KEGG organism pathway
Organism: Mucilaginibacter sediminis (Prokaryotes > Bacteria > Bacteroidota > Mucilaginibacter)
The steps and any description are KEGG's general ones. This genome's genes are matched to them by orthology.
Only part of this genome's gene assignments is listed here.

## Reactions
- Thiamin monophosphate => Thiamin diphosphate. ATP + Thiamin monophosphate <=> ADP + Thiamin diphosphate (R00617, EC 2.7.4.16). Catalysed by thiamine-monophosphate kinase: thiL (ACFGVS_20070).

Name of this pathway: Thiamine metabolism - Mucilaginibacter sediminis
KEGG pathway msew00730
Class: Metabolism > Metabolism of cofactors and vitamins
